Vesicle trafficking > ER export trafficking > vesicle tethering > TRAPP-I tethering complex > component TRAPPC4/TRS23
Chara braunii, MapMan bin assignment (PLAZA 5.0)

Identifier: 22.1.3.1.4
Parent bin: Vesicle trafficking > ER export trafficking > vesicle tethering > TRAPP-I tethering complex

Genes assigned to this bin (1):
- CBR_g30870
